Organism: Brassica oleracea
Source: MapMan bin assignment (PLAZA 5.0)

Genes assigned to this bin (20):
BolC2t06668H, BolC8t47253H, BolC4t21857H, BolC1t01363H, BolC4t28340H, BolC3t14352H, BolC1t00494H, BolC1t01792H, BolC9t56382H, BolC3t20546H, BolC6t37422H, BolC1t03644H, BolC7t45565H, BolC4t22965H, BolC7t45561H, BolC7t45566H, BolC8t48166H, BolC3t12990H, BolC6t39490H, BolC2t08811H

MapMan bin: Solute transport > carrier-mediated transport > APC superfamily > potassium cation transporter (HAK/KUP/KT)
Identifier: 24.2.3.11
Parent bin: Solute transport > carrier-mediated transport > APC superfamily
